# Glutathione metabolism - Numida meleagris (helmeted guineafowl)
KEGG pathway nmel00480
Organism: Numida meleagris (helmeted guineafowl) (Eukaryotes > Animals > Birds > Galliformes)
Genes are placed on KEGG's reference pathway by orthology. The organism may not use every step.
Class: Metabolism > Metabolism of other amino acids

Glutathione biosynthesis, glutamate => glutathione (module M00118, complete in this genome)
Step 1: L-Glutamate => gamma-L-Glutamyl-L-cysteine. ATP + L-Glutamate + L-Cysteine <=> ADP + Orthophosphate + gamma-L-Glutamyl-L-cysteine (R00894, EC 6.3.2.2). Catalysed by glutamate---cysteine ligase catalytic subunit: GCLC (110395857); glutamate---cysteine ligase regulatory subunit: GCLM (110402563).
Step 2: gamma-L-Glutamyl-L-cysteine => Glutathione. ATP + gamma-L-Glutamyl-L-cysteine + Glycine <=> ADP + Orthophosphate + Glutathione (R00497, EC 6.3.2.3). Catalysed by glutathione synthase: GSS (110408279).

Further reactions
- gamma-L-Glutamyl-L-cysteine => L-Cysteine + 5-Oxoproline. gamma-L-Glutamyl-L-cysteine <=> 5-Oxoproline + L-Cysteine (R02743, EC 4.3.2.9). Catalysed by gamma-glutamylcyclotransferase: GGCT (110394942).
- NADPH + Glutathione disulfide => NADP+ + Glutathione. 2 Glutathione + NADP+ <=> Glutathione disulfide + NADPH + H+ (R00115, EC 1.8.1.7). Catalysed by glutathione reductase (NADPH): GSR (110397678).
- Glutathione => Glutathione disulfide. Hydrogen peroxide + 2 Glutathione <=> Glutathione disulfide + 2 H2O (R00274, EC 1.11.1.9). Catalysed by glutathione peroxidase: GPX8 (110389997), GPX2 (110401483), GPX7 (110402316), GPX1 (110404969), GPX3 (110405314).
- Glutathione => Cys-Gly + L-Glutamate. Glutathione + H2O <=> Cys-Gly + L-Glutamate (R00494, EC 3.4.19.13). Catalysed by gamma-glutamyltranspeptidase / glutathione hydrolase: GGT7 (110408226); gamma-glutamyltranspeptidase / glutathione hydrolase / leukotriene-C4 hydrolase: GGT1 (110406262), GGT5 (110406263).
- Cys-Gly => Glycine + L-Cysteine. Cys-Gly + H2O <=> L-Cysteine + Glycine (R00899, EC 3.4.11.1, 3.4.11.2). Catalysed by aminopeptidase N: ANPEP (110403644); cytosol aminopeptidase: LAP3 (110398356).
- Glutathione + L-Amino acid => (5-L-Glutamyl)-L-amino acid + Cys-Gly. Glutathione + L-Amino acid <=> Cys-Gly + (5-L-Glutamyl)-L-amino acid (R01262, EC 2.3.2.2). Catalysed by gamma-glutamyltranspeptidase / glutathione hydrolase: GGT7; gamma-glutamyltranspeptidase / glutathione hydrolase / leukotriene-C4 hydrolase: GGT1, GGT5.
- (5-L-Glutamyl)-L-amino acid <=> 5-Oxoproline + L-Amino acid (R03749, EC 4.3.2.9). Catalysed by gamma-glutamylcyclotransferase: GGCT.
- Glutathione => Glutathione disulfide. Insulin + 2 Glutathione <=> Reduced insulin + Glutathione disulfide (R02824, EC 1.8.4.2). Catalysed by protein-disulfide reductase (glutathione): TXNDC12 (110402314).
- Glutathione => Glutathione disulfide. Lipid hydroperoxide + 2 Glutathione <=> Lipid + Glutathione disulfide + 2 H2O (R03167, EC 1.11.1.12). Catalysed by phospholipid-hydroperoxide glutathione peroxidase: GPX4 (110389092).
- RX + Glutathione => R-S-Glutathione. RX + Glutathione <=> Halide + R-S-Glutathione (R03522, EC 2.5.1.18). Catalysed by glutathione S-transferase: 110390424, 110395443, 110395444, 110395445, MGST1 (110395870), 110396690, MGST2 (110398919), GSTO1 (110399614), MGST3 (110402382), 110406240, GSTT2B (110406241); prostaglandin-H2 D-isomerase / glutathione transferase: HPGDS (110397718), synthase; glutathione S-transferase kappa 1: GSTK1 (110398092); glutathione transferase: LANCL1 (110399289).
- R-S-Glutathione => R-S-Cysteinylglycine + L-Glutamate. R-S-Glutathione + H2O <=> R-S-Cysteinylglycine + L-Glutamate (R03916, EC 2.3.2.2). Catalysed by gamma-glutamyltranspeptidase / glutathione hydrolase: GGT7; gamma-glutamyltranspeptidase / glutathione hydrolase / leukotriene-C4 hydrolase: GGT1, GGT5.
- R-S-Cysteinylglycine => S-Substituted L-cysteine + Glycine. R-S-Cysteinylglycine + H2O <=> S-Substituted L-cysteine + Glycine (R04951, EC 3.4.11.1, 3.4.11.2). Catalysed by aminopeptidase N: ANPEP; cytosol aminopeptidase: LAP3.
- S-Substituted L-cysteine + Acetyl-CoA => S-Substituted N-acetyl-L-cysteine. Acetyl-CoA + S-Substituted L-cysteine <=> CoA + S-Substituted N-acetyl-L-cysteine (R04950, EC 2.3.1.80). Catalysed by N-acetyltransferase 8: 110390949, 110390950, 110390953.
- Glutathione => Glutathione disulfide. Protein dithiol + Glutathione disulfide <=> Protein disulfide + 2 Glutathione (R03915, EC 1.8.4.2). Catalysed by protein-disulfide reductase (glutathione): TXNDC12.
- Glutathione <=> Cys-Gly + 5-Oxoproline (R11861, EC 4.3.2.7). Catalysed by glutathione-specific gamma-glutamylcyclotransferase: CHAC2 (110396357), CHAC1 (110401838).
- Glutathione => Glutathione disulfide. 2 Glutathione + ROOH <=> Glutathione disulfide + H2O + ROH (R12578, EC 1.11.1.27). Catalysed by peroxiredoxin 6: PRDX6 (110402548).
- Spermidine => Spermine. S-Adenosylmethioninamine + Spermidine <=> 5'-Methylthioadenosine + Spermine (R02869, EC 2.5.1.22). Catalysed by spermine synthase: SMS (110404540).
- Tryparedoxin => Tryparedoxin disulfide. 2'-Deoxyribonucleoside diphosphate + Tryparedoxin disulfide + H2O <=> Ribonucleoside diphosphate + Tryparedoxin (R08363, EC 1.17.4.1). Catalysed by ribonucleoside-diphosphate reductase subunit M1: RRM1 (110392111); ribonucleoside-diphosphate reductase subunit M2: RRM2B (110393093), RRM2 (110396768).
- Trypanothione => Trypanothione disulfide. 2'-Deoxyribonucleoside diphosphate + Trypanothione disulfide + H2O <=> Ribonucleoside diphosphate + Trypanothione (R08364, EC 1.17.4.1). Catalysed by ribonucleoside-diphosphate reductase subunit M1: RRM1; ribonucleoside-diphosphate reductase subunit M2: RRM2B, RRM2.
- NADP+ => NADPH. Isocitrate + NADP+ <=> 2-Oxoglutarate + CO2 + NADPH + H+ (R00267, EC 1.1.1.42). Catalysed by isocitrate dehydrogenase: IDH1 (110399624), IDH2 (110403912).
- NADP+ => NADPH. 6-Phospho-D-gluconate + NADP+ <=> D-Ribulose 5-phosphate + CO2 + NADPH + H+ (R01528, EC 1.1.1.44). Catalysed by 6-phosphogluconate dehydrogenase: PGD (110386969).
- L-Ornithine => Putrescine. L-Ornithine <=> Putrescine + CO2 (R00670, EC 4.1.1.17). Catalysed by ornithine decarboxylase: ODC1 (110395498).
- Putrescine => Spermidine. S-Adenosylmethioninamine + Putrescine <=> 5'-Methylthioadenosine + Spermidine (R01920, EC 2.5.1.16). Catalysed by spermidine synthase: SRM (110408594).
- Cadaverine => Aminopropylcadaverine. S-Adenosylmethioninamine + Cadaverine <=> 5'-Methylthioadenosine + Aminopropylcadaverine (R08359, EC 2.5.1.16). Catalysed by spermidine synthase: SRM.

Modules complete in this genome
- Glutathione biosynthesis, glutamate => glutathione (M00118)
